Purine nucleoside salvage in Nonomuraea polychroma

Class: Purine metabolism. Proteins placed by automatic annotation (unreviewed entries).

Member: purine-nucleoside phosphorylase (EC 2.4.2.1). Genes: EDD27_7664 (A0A438MH42)
  a purine D-ribonucleoside + phosphate = a purine nucleobase + alpha-D-ribose 1-phosphate [RHEA:19805]
Member: purine-nucleoside phosphorylase (EC 2.4.2.1). Genes: EDD27_10233 (A0A438MNH8)
  a purine 2'-deoxy-D-ribonucleoside + phosphate = a purine nucleobase + 2-deoxy-alpha-D-ribose 1-phosphate [RHEA:36431]
